Kluyveromyces_lactis (Yeast-Species-GEMs, models): Mitophagy - yeast
Organism: Kluyveromyces lactis
16 reactions and 1 gene.

reaction | equation | compartment | EC | gene rule | PMID
PI 4-P 5-kinase (1-16:0, 2-16:1), nucleus | ATP + 1-phosphatidyl-1D-myo-inositol 4-phosphate (1-16:0, 2-16:1) -> ADP + H+ + 1-phosphatidyl-1D-myo-inositol 4,5-bisphosphate (1-16:0, 2-16:1) | nucleus | 2.7.1.68 | MSS4 [Q6CY01_KLULA] | -
PI 4-P 5-kinase (1-16:1, 2-16:1), nucleus | ATP + 1-phosphatidyl-1D-myo-inositol 4-phosphate (1-16:1, 2-16:1) -> ADP + H+ + 1-phosphatidyl-1D-myo-inositol 4,5-bisphosphate (1-16:1, 2-16:1) | nucleus | 2.7.1.68 | MSS4 [Q6CY01_KLULA] | -
PI 4-P 5-kinase (1-18:0, 2-16:1), nucleus | ATP + 1-phosphatidyl-1D-myo-inositol 4-phosphate (1-18:0, 2-16:1) -> ADP + H+ + 1-phosphatidyl-1D-myo-inositol 4,5-bisphosphate (1-18:0, 2-16:1) | nucleus | 2.7.1.68 | MSS4 [Q6CY01_KLULA] | -
PI 4-P 5-kinase (1-18:1, 2-16:1), nucleus | ATP + 1-phosphatidyl-1D-myo-inositol 4-phosphate (1-18:1, 2-16:1) -> ADP + H+ + 1-phosphatidyl-1D-myo-inositol 4,5-bisphosphate (1-18:1, 2-16:1) | nucleus | 2.7.1.68 | MSS4 [Q6CY01_KLULA] | -
PI 4-P 5-kinase (1-16:0, 2-18:1), nucleus | ATP + 1-phosphatidyl-1D-myo-inositol 4-phosphate (1-16:0, 2-18:1) -> ADP + H+ + 1-phosphatidyl-1D-myo-inositol 4,5-bisphosphate (1-16:0, 2-18:1) | nucleus | 2.7.1.68 | MSS4 [Q6CY01_KLULA] | -
PI 4-P 5-kinase (1-16:1, 2-18:1), nucleus | ATP + 1-phosphatidyl-1D-myo-inositol 4-phosphate (1-16:1, 2-18:1) -> ADP + H+ + 1-phosphatidyl-1D-myo-inositol 4,5-bisphosphate (1-16:1, 2-18:1) | nucleus | 2.7.1.68 | MSS4 [Q6CY01_KLULA] | -
PI 4-P 5-kinase (1-18:0, 2-18:1), nucleus | ATP + 1-phosphatidyl-1D-myo-inositol 4-phosphate (1-18:0, 2-18:1) -> ADP + H+ + 1-phosphatidyl-1D-myo-inositol 4,5-bisphosphate (1-18:0, 2-18:1) | nucleus | 2.7.1.68 | MSS4 [Q6CY01_KLULA] | -
PI 4-P 5-kinase (1-18:1, 2-18:1), nucleus | ATP + 1-phosphatidyl-1D-myo-inositol 4-phosphate (1-18:1, 2-18:1) -> ADP + H+ + 1-phosphatidyl-1D-myo-inositol 4,5-bisphosphate (1-18:1, 2-18:1) | nucleus | 2.7.1.68 | MSS4 [Q6CY01_KLULA] | -
PI 4-P 5-kinase (1-16:0, 2-16:1), cell envelope | ATP + 1-phosphatidyl-1D-myo-inositol 4-phosphate (1-16:0, 2-16:1) -> H+ + ADP + 1-phosphatidyl-1D-myo-inositol 4,5-bisphosphate (1-16:0, 2-16:1) | cell envelope | 2.7.1.68 | MSS4 [Q6CY01_KLULA] | -
PI 4-P 5-kinase (1-16:1, 2-16:1), cell envelope | ATP + 1-phosphatidyl-1D-myo-inositol 4-phosphate (1-16:1, 2-16:1) -> H+ + ADP + 1-phosphatidyl-1D-myo-inositol 4,5-bisphosphate (1-16:1, 2-16:1) | cell envelope | 2.7.1.68 | MSS4 [Q6CY01_KLULA] | -
PI 4-P 5-kinase (1-18:0, 2-16:1), cell envelope | ATP + 1-phosphatidyl-1D-myo-inositol 4-phosphate (1-18:0, 2-16:1) -> H+ + ADP + 1-phosphatidyl-1D-myo-inositol 4,5-bisphosphate (1-18:0, 2-16:1) | cell envelope | 2.7.1.68 | MSS4 [Q6CY01_KLULA] | -
PI 4-P 5-kinase (1-18:1, 2-16:1), cell envelope | ATP + 1-phosphatidyl-1D-myo-inositol 4-phosphate (1-18:1, 2-16:1) -> H+ + ADP + 1-phosphatidyl-1D-myo-inositol 4,5-bisphosphate (1-18:1, 2-16:1) | cell envelope | 2.7.1.68 | MSS4 [Q6CY01_KLULA] | -
PI 4-P 5-kinase (1-16:0, 2-18:1), cell envelope | ATP + 1-phosphatidyl-1D-myo-inositol 4-phosphate (1-16:0, 2-18:1) -> H+ + ADP + 1-phosphatidyl-1D-myo-inositol 4,5-bisphosphate (1-16:0, 2-18:1) | cell envelope | 2.7.1.68 | MSS4 [Q6CY01_KLULA] | -
PI 4-P 5-kinase (1-16:1, 2-18:1), cell envelope | ATP + 1-phosphatidyl-1D-myo-inositol 4-phosphate (1-16:1, 2-18:1) -> H+ + ADP + 1-phosphatidyl-1D-myo-inositol 4,5-bisphosphate (1-16:1, 2-18:1) | cell envelope | 2.7.1.68 | MSS4 [Q6CY01_KLULA] | -
PI 4-P 5-kinase (1-18:0, 2-18:1), cell envelope | ATP + 1-phosphatidyl-1D-myo-inositol 4-phosphate (1-18:0, 2-18:1) -> H+ + ADP + 1-phosphatidyl-1D-myo-inositol 4,5-bisphosphate (1-18:0, 2-18:1) | cell envelope | 2.7.1.68 | MSS4 [Q6CY01_KLULA] | -
PI 4-P 5-kinase (1-18:1, 2-18:1), cell envelope | ATP + 1-phosphatidyl-1D-myo-inositol 4-phosphate (1-18:1, 2-18:1) -> H+ + ADP + 1-phosphatidyl-1D-myo-inositol 4,5-bisphosphate (1-18:1, 2-18:1) | cell envelope | 2.7.1.68 | MSS4 [Q6CY01_KLULA] | -